Cell cycle organisation > mitosis and meiosis > sister chromatid separation > cohesin regulator complex > component SMC1/TTN8
Durio zibethinus, MapMan bin assignment (PLAZA 5.0)

Identifier: 13.3.4.1.1
Parent bin: Cell cycle organisation > mitosis and meiosis > sister chromatid separation > cohesin regulator complex

Genes assigned to this bin (2):
- Duzib133G0778
- Duzib138G0514
